# Ascorbate and aldarate metabolism - Olsenella uli
KEGG pathway ols00053
Organism: Olsenella uli (Prokaryotes > Bacteria > Actinomycetota > Olsenella)
Projected from a reference pathway through KEGG orthologs, so not all of it need apply to this organism.
Class: Metabolism > Carbohydrate metabolism

Reactions
  Ascorbate => L-Ascorbate 6-phosphate. Protein N(pi)-phospho-L-histidine + Ascorbate <=> Protein histidine + L-Ascorbate 6-phosphate (R07671, EC 2.7.1.194). Catalysed by ascorbate PTS system EIIA or EIIAB component: Olsu_0054, Olsu_0066; ascorbate PTS system EIIB component: Olsu_0056, Olsu_0067; ascorbate PTS system EIIC component: Olsu_0055, Olsu_0068.
  L-Ribulose 5-phosphate <=> D-Xylulose 5-phosphate (R05850, EC 5.1.3.4). Catalysed by L-ribulose-5-phosphate 4-epimerase: Olsu_0111, Olsu_0398.
